Phosphatidylglycerol biosynthesis in Paracoccus zhejiangensis

Class: Phospholipid metabolism. Proteins placed by automatic annotation (unreviewed entries).

Sub-pathway: phosphatidylglycerol from CDP-diacylglycerol
Step 2 of 2: phosphatidylglycerophosphatase (EC 3.1.3.27). Genes: CX676_03000 (A0A2H5EVC5)
  a 1,2-diacyl-sn-glycero-3-phospho-(1'-sn-glycero-3'-phosphate) + H2O = a 1,2-diacyl-sn-glycero-3-phospho-(1'-sn-glycerol) + phosphate [RHEA:33751]
